Clusters of the STRING functional association network
Organism: Trinickia caryophylli

Cilium: SMF45725.1, SMF51761.1, SMF51770.1, flgH, flgI, SMF51813.1, SMF51839.1, SMF51852.1, SMF51974.1, SMF51982.1, SMF51994.1, SMF52007.1, SMF52019.1, SMF52035.1, SMF52052.1, SMF52068.1, SMF52082.1, SMF52097.1, fliE, SMF52152.1, SMF51695.1, SMF51707.1, SMF51723.1, SMF51733.1, SMF51743.1, SMF80307.1, SMF80314.1
Cilium: SMF51761.1, SMF51770.1, flgH, flgI, SMF51813.1, SMF51839.1, SMF51852.1, SMF51982.1, SMF51994.1, SMF52052.1, SMF52068.1, SMF52082.1, SMF52097.1, fliE, SMF52152.1, SMF51695.1, SMF51707.1, SMF51723.1, SMF51733.1, SMF51743.1, SMF80307.1, SMF80314.1
Bacterial flagellum, and Bacterial-type flagellum hook: SMF51761.1, SMF51770.1, flgH, flgI, SMF51813.1, SMF51839.1, SMF51852.1, SMF52097.1, fliE, SMF52152.1, SMF51695.1, SMF51707.1, SMF51723.1, SMF51733.1, SMF51743.1, SMF80307.1, SMF80314.1
Flagella basal body rod protein, and Bacterial-type flagellum basal body, distal rod: SMF51761.1, SMF51770.1, flgH, flgI, SMF51813.1, SMF52097.1, fliE, SMF51707.1, SMF51723.1, SMF51733.1, SMF51743.1
Flagellar basal-body/hook protein, C-terminal domain, and Bacterial-type flagellum basal body, distal rod: SMF51761.1, flgI, SMF51723.1, SMF51733.1, SMF51743.1
Bacterial-type flagellum hook, and Flagellin: SMF51839.1, SMF51852.1, SMF52152.1, SMF80307.1, SMF80314.1
CoA carboxylase activity, and Fatty acid synthase activity: SME92644.1, SME92669.1, SMF03992.1, SMF04048.1, SMF04064.1, SMF04072.1, SMF04099.1, mdcB, SMF04152.1, accA, SMF15763.1, plsX, fabH, SMF21989.1, SMF22002.1, acpP, SMF22028.1, SMF29113.1, SMF29159.1, accD, SMF33943.1, SMF37133.1, fabH-2, SMF70050.1, SMF70328.1, SMF80991.1, SMF80998.1, SMF81013.1
Cytoskeletal motor activity: SMF51982.1, SMF51994.1, SMF52052.1, SMF52068.1, SMF52082.1
Fatty acid biosynthesis, and CoA carboxylase activity: SME92644.1, SME92669.1, accA, SMF15763.1, plsX, fabH, SMF21989.1, SMF22002.1, acpP, SMF22028.1, SMF29113.1, SMF29159.1, accD, SMF33943.1, SMF37133.1, fabH-2, SMF70328.1, SMF80991.1, SMF80998.1, SMF81013.1
CoA carboxylase activity, and ATP-grasp domain: SME92644.1, SME92669.1, accA, SMF29113.1, SMF29159.1, accD, SMF33943.1, SMF37133.1, SMF70328.1, SMF80991.1, SMF80998.1, SMF81013.1
Mixed, incl. Motility protein A-like, and Motility protein B-like, N-terminal domain: SMF51670.1, SMF51682.1, SMF80369.1, SMF80378.1, fliA
Mixed, incl. Type III exporter system, secretion apparatus protein BsaZ, and Type 3 secretion system stator protein SctL/SctL2: SMF09528.1, SMF09546.1, SMF09671.1, SMF09687.1, SMF09732.1
acetyl-CoA carboxylase activity: SME92644.1, SME92669.1, accA, SMF29113.1, accD, SMF80991.1
Mixed, incl. Response to host, and Type III secretion system lipoprotein HrcJ/YscJ: SMF09479.1, SMF09495.1, SMF09591.1, SMF09746.1, SMF09760.1, SMF24314.1, SMF24337.1, SMF24381.1, SMF24534.1, SMF31689.1, SMF31825.1, SMF31849.1, SMF31878.1, SMF31885.1, SMF31972.1, SMF32029.1, SMF41258.1, SMF41274.1, SMF41287.1, SMF41300.1, SMF41363.1, SMF41454.1, SMF41597.1, SMF53362.1, SMF53375.1, SMF53385.1, SMF53395.1, SMF53441.1, SMF53462.1, SMF53470.1, SMF53488.1, SMF53550.1, SMF53604.1
Mixed, incl. Response to host, and Type III secretion system lipoprotein HrcJ/YscJ: SMF09479.1, SMF09495.1, SMF09591.1, SMF09746.1, SMF09760.1, SMF24337.1, SMF24381.1, SMF24534.1, SMF31689.1, SMF31825.1, SMF31849.1, SMF31878.1, SMF31885.1, SMF31972.1, SMF32029.1, SMF41258.1, SMF41274.1, SMF41287.1, SMF41300.1, SMF41363.1, SMF41454.1, SMF41597.1, SMF53362.1, SMF53375.1, SMF53385.1, SMF53441.1, SMF53488.1, SMF53604.1
Mixed, incl. Response to host, and Type III secretion protein SpaR/YscT: SMF09479.1, SMF09495.1, SMF09591.1, SMF09746.1, SMF09760.1, SMF41258.1, SMF41274.1, SMF41287.1, SMF41300.1, SMF41363.1, SMF41454.1, SMF41597.1, SMF53362.1, SMF53375.1, SMF53385.1, SMF53441.1, SMF53488.1, SMF53604.1
Mixed, incl. Response to host, and Type III secretion protein SpaR/YscT: SMF09479.1, SMF09495.1, SMF09591.1, SMF09746.1, SMF09760.1, SMF41258.1, SMF41274.1, SMF41287.1, SMF41300.1, SMF41363.1, SMF41454.1, SMF41597.1
Mixed, incl. Type III exporter system, secretion apparatus protein BsaZ, and Type III secretion protein HrcV: SMF41258.1, SMF41274.1, SMF41287.1, SMF41300.1, SMF41363.1
Mixed, incl. Type III secretion protein SpaR/YscT, and Type III secretion system outer membrane pore YscC/HrcC: SMF09479.1, SMF09495.1, SMF09591.1, SMF09746.1, SMF09760.1
Mixed, incl. Type III secretion protein HrcV, and Type III secretion protein SpaR/YscT: SMF53362.1, SMF53375.1, SMF53441.1, SMF53488.1, SMF53604.1
Mixed, incl. Yop virulence translocation protein R, and Type III secretion system lipoprotein HrcJ/YscJ: SMF24337.1, SMF24381.1, SMF24534.1, SMF31689.1, SMF31825.1, SMF31849.1, SMF31878.1, SMF31885.1, SMF31972.1, SMF32029.1
Mixed, incl. Type III secretion protein HrcV, and Type III secretion protein SpaR/YscT: SMF31689.1, SMF31825.1, SMF31849.1, SMF31878.1, SMF31885.1
Activator, and Motility protein A-like: SMF16483.1, SMF18061.1, flhD, flhC, SMF80244.1, SMF80252.1, flhC-2, flhD-2, flhD-3, flhC-3, SMF80461.1, SMF82114.1
Activator, and Motility protein A-like: SMF18061.1, flhD, flhC, SMF80244.1, SMF80252.1, flhC-2, flhD-2
Mixed, incl. Phospholipid transport, and STAS domain superfamily: SMF00456.1, SMF00479.1, SMF08201.1, SMF08223.1, SMF08236.1, SMF08258.1, SMF08303.1, SMF25112.1, SMF36998.1, coaX, SMF37148.1, SMF37167.1, SMF37182.1, SMF37207.1, SMF37221.1, SMF37241.1, SMF37251.1, SMF37261.1, SMF45596.1, SMF45606.1, SMF45616.1, SMF45631.1, SMF45640.1, SMF45648.1, SMF63634.1, SMF63714.1, SMF68918.1, SMF68439.1
Phospholipid transport, and STAS domain superfamily: SMF00456.1, SMF00479.1, SMF08201.1, SMF08223.1, SMF08236.1, SMF08258.1, SMF08303.1, SMF25112.1, SMF37148.1, SMF37167.1, SMF37182.1, SMF37207.1, SMF45596.1, SMF45606.1, SMF45616.1, SMF45631.1, SMF45640.1, SMF45648.1, SMF63634.1, SMF63714.1, SMF68918.1, SMF68439.1
Phospholipid transport: SMF25112.1, SMF37148.1, SMF37167.1, SMF37182.1, SMF37207.1, SMF45596.1, SMF45606.1, SMF45616.1, SMF45631.1, SMF45640.1, SMF45648.1
Phospholipid transporter activity, and MlaC protein: SMF45596.1, SMF45606.1, SMF45631.1, SMF45640.1, SMF45648.1
Phospholipid transport, and STAS domain: SMF25112.1, SMF37148.1, SMF37167.1, SMF37182.1, SMF37207.1
STAS domain superfamily, and Protein serine kinase activity: SMF08201.1, SMF08223.1, SMF08236.1, SMF08258.1, SMF08303.1, SMF68439.1
Mixed, incl. Peptidase S11, D-alanyl-D-alanine carboxypeptidase A, and Coenzyme A biosynthesis: SMF36998.1, coaX, SMF37221.1, SMF37241.1, SMF37251.1, SMF37261.1
Mixed, incl. Cell surface, and Protein serine/threonine kinase activity: SMF09794.1, SMF24435.1, SMF31929.1, SMF38458.1, SMF41469.1, SMF41512.1, SMF41572.1, SMF41600.1, SMF41635.1, SMF41665.1, SMF41687.1, SMF41690.1, SMF41699.1, SMF41723.1, SMF41787.1, SMF41827.1, SMF41859.1, SMF52347.1, SMF67860.1, SMF78237.1, murJ
Mixed, incl. Cell surface, and Type III secretion system YscD/HrpQ: SMF41469.1, SMF41512.1, SMF41572.1, SMF41600.1, SMF41635.1, SMF41665.1, SMF41687.1, SMF41690.1, SMF41699.1, SMF41723.1, SMF41787.1, SMF41827.1, SMF41859.1
Mixed, incl. Cell surface, and Type III secretion system YscD/HrpQ: SMF41469.1, SMF41512.1, SMF41572.1, SMF41699.1, SMF41827.1, SMF41859.1
Mixed, incl. YscD, cytoplasmic domain, and Fumarate metabolic process: SMF09794.1, SMF24435.1, SMF31929.1, SMF38458.1, SMF52347.1, SMF67860.1
Mixed, incl. Negative regulation by symbiont of host apoptotic process, and Type II secretion system (T2SS), protein F: SMF04261.1, SMF04278.1, SMF04289.1, SMF04300.1, SMF04324.1, SMF04340.1, SMF04359.1, SMF04451.1, SMF04461.1, SMF04478.1, SMF04497.1, SMF04498.1, SMF04527.1, SMF04536.1, SMF42095.1, SMF42124.1, SMF42133.1, SMF42145.1, SMF42158.1, SMF42173.1, SMF42182.1, SMF42195.1, SMF42216.1, SMF42223.1, SMF42232.1, SMF42244.1, SMF66272.1, SMF66280.1, SMF66285.1, SMF66294.1, SMF66304.1, SMF66314.1, SMF66322.1, SMF66329.1, SMF66336.1, SMF66356.1, SMF66361.1, SMF66373.1, SMF66267.1
Mixed, incl. Negative regulation by symbiont of host apoptotic process, and Type II secretion system (T2SS), protein F: SMF04261.1, SMF04278.1, SMF04289.1, SMF04300.1, SMF04324.1, SMF04340.1, SMF04359.1, SMF04451.1, SMF04461.1, SMF04478.1, SMF04497.1, SMF04498.1, SMF04527.1, SMF04536.1, SMF42095.1, SMF42124.1, SMF42133.1, SMF42145.1, SMF42158.1, SMF42173.1, SMF42182.1, SMF42195.1, SMF42216.1, SMF42223.1, SMF42232.1, SMF42244.1
Mixed, incl. Negative regulation by symbiont of host apoptotic process, and Type II secretion system (T2SS), protein F: SMF04261.1, SMF04278.1, SMF04289.1, SMF04300.1, SMF04324.1, SMF04340.1, SMF04359.1, SMF04461.1, SMF04478.1, SMF04497.1, SMF04498.1, SMF04536.1
Negative regulation by symbiont of host apoptotic process, and AAA domain: SMF04300.1, SMF04324.1, SMF04340.1, SMF04359.1, SMF04461.1, SMF04478.1
Fatty acid biosynthesis, and Beta-ketoacyl synthase: SMF15763.1, SMF21989.1, acpP, SMF22028.1, fabH-2
